volatile benzenoid biosynthesis I (ester formation)

Organism: Rosa chinensis
Source: RchinensisCyc enzyme list, placed on PMN pathways by enzyme name (computationally predicted pathway/genome database)

Identifier: PWY-4203
Pathway class: Volatile Benzenoid Biosynthesis
Evidence in the reference record: author statement, experimental
References: PMID 15326281, 12732318, 9489012, 14617060, 12226525

Summary (from the reference record of this pathway):
General information: A broad variety of volatile ester compounds have been found to constitute components of complex cocktails in numerous plants emitted to serve in both reproductive and vegetative processes. More than 1.000 low-molecular-weight organic compounds have been identified to date [PMID 15326281], most of them components of floral scents. The flower volatiles function as pollinator attractants but may also be involved in defense mechanism, such as airborne signals to attract natural predators of herbivores [PMID 12732318], to directly repel herbivores or to activate defense-related genes in neighboring plants or healthy tissue in infected plants. Methylbenzoate, methylsalicylate, benzylbenzoate and benzylacetate are found and investigated in floral scents of Clarkia breweri and Arabidopsis thaliana. Together with cinnamoic esters, terpenoids, fatty acid derivatives, C5-branched compounds, and various nitrogen and sulfur containing compounds [PMID 15326281] benzenoid esters form the core of physiologically active volatiles in plants. Certain volatiles such as methylsalicylate and methyl jasmonate (jasmonic acid biosynthesis) are also thought to be involved in cell-to-cell signaling. Special information: The acetyl CoA:acetyl alcohol acetyltransferase (BEAT) catalyzes the formation of benzylacetate in Clarkia breweri which represents 20 to 40% of the total scent output of this plant. Two other major volatiles benzylbenzoate and methylsalicylate account for 5% each of the scent [PMID 9489012]. In Arabidopsis thaliana the emission of methylsalicylate and methylbenzoate has been observed as a response to biotic and abiotic stress. The enzyme(s) catalyzing those reactions SAMT (salicylic acid methyltransferase) and BAMT (benzoic acid methyltransferase) - together with the THeobromine synthase termed as SABATH family - represent a structural related group with no significant sequence similarity to other methyltransferases. The Arabidopsis thaliana gene AtBSMT1 and its ortholog in Arabidopsis lyrata (AlBSMT1) can use both substrates (salicylic acid, benzoic acid) but express different substrate affinities [PMID 14617060]. Benzoyl-coenzyme A (CoA):benzyl alcohol benzoyl transferase (BEBT) identified from Clarkia breweri catalyzes the formation of benzylbenzoate (a major volatile) with a broader substrate specificity towards other alcohols and acetyl CoAs. Interestingly, the most similar protein to BEBT found in Arabidopsis does not accept benzoyl CoA but catalyzes the formation of cis-3-hexen-1-yl acetate, another green-leaf volatile using acetyl CoA as substrate [PMID 12226525].

Reactions in order:
1. benzyl alcohol + acetyl-CoA => benzyl acetate + coenzyme A (EC 2.3.1.224; RXN-6762)
   no enzyme is linked to this step in the database
2. benzyl alcohol + benzoyl-CoA => benzyl benzoate + coenzyme A (EC 2.3.1.196; RXN-6724)
   enzyme: benzoyl-CoA:benzyl alcohol benzoyltransferase, encoded by RcHm_v2.0_Chr7g0214161, RcHm_v2.0_Chr7g0214231, RcHm_v2.0_Chr7g0214321, RcHm_v2.0_Chr7g0214351, RcHm_v2.0_Chr7g0214391, RcHm_v2.0_Chr7g0214451, RcHm_v2.0_Chr6g0272991
3. S-adenosyl-L-methionine + salicylate => methylsalicylate + S-adenosyl-L-homocysteine (EC 2.1.1.274; RXN-6723)
   enzyme: salicylate 1-O-methyltransferase, encoded by RcHm_v2.0_Chr6g0265321, RcHm_v2.0_Chr6g0265361, RcHm_v2.0_Chr6g0265391, RcHm_v2.0_Chr7g0178291
4. S-adenosyl-L-methionine + benzoate => methyl benzoate + S-adenosyl-L-homocysteine (EC 2.1.1.273; RXN-6722)
   no enzyme is linked to this step in the database

Genes (11): RcHm_v2.0_Chr7g0214161, RcHm_v2.0_Chr7g0214231, RcHm_v2.0_Chr7g0214321, RcHm_v2.0_Chr7g0214351, RcHm_v2.0_Chr7g0214391, RcHm_v2.0_Chr7g0214451, RcHm_v2.0_Chr6g0272991, RcHm_v2.0_Chr6g0265321, RcHm_v2.0_Chr6g0265361, RcHm_v2.0_Chr6g0265391, RcHm_v2.0_Chr7g0178291
